# Folate transport and metabolism - Chryseobacterium shandongense
KEGG pathway csha04981
Organism: Chryseobacterium shandongense (Prokaryotes > Bacteria > Bacteroidota > Chryseobacterium)
The steps and any description are KEGG's general ones. This genome's genes are matched to them by orthology.
Class: Organismal Systems > Digestive system

[Genes]
* EG350_18335: 5-formyltetrahydrofolate cyclo-ligase [K01934; EC 6.3.3.2]
* EG350_16670: dihydrofolate reductase [K00287; EC 1.5.1.3]
* EG350_15295: serine hydroxymethyltransferase [K00600; EC 2.1.2.1]
* EG350_14660: thymidylate synthase [K00560; EC 2.1.1.45]
* metH (EG350_17860): methionine synthase [K00548; EC 2.1.1.13]
* EG350_17870: 5-methyltetrahydrofolate--homocysteine methyltransferase [K00548; EC 2.1.1.13]
